# Nicotinate and nicotinamide metabolism - Kitasatospora purpeofusca
KEGG pathway kpur00760
Organism: Kitasatospora purpeofusca (Prokaryotes > Bacteria > Actinomycetota > Kitasatospora)
Derived from the reference map by orthology, which does not show that the pathway is active here.
Only part of this genome's gene assignments is listed here.
Class: Metabolism > Metabolism of cofactors and vitamins

## NAD biosynthesis, aspartate => quinolinate => NAD (module M00115, partly present)
(1) L-Aspartate => Iminoaspartate. Reaction R00481 or R07410 or R07407.
(2) Iminoaspartate => Quinolinate. Quinolinate + 2 H2O + Orthophosphate <=> Iminoaspartate + Glycerone phosphate (R04292, EC 2.5.1.72). Catalysed by quinolinate synthase: nadA (ACFCLZ_11630).
(3) Quinolinate => Nicotinate D-ribonucleotide. Nicotinate D-ribonucleotide + Diphosphate + CO2 <=> Quinolinate + 5-Phospho-alpha-D-ribose 1-diphosphate (R03348, EC 2.4.2.19). Catalysed by nicotinate-nucleotide pyrophosphorylase (carboxylating): nadC (ACFCLZ_21725).
(4) Nicotinate D-ribonucleotide <=> Deamino-NAD+. ATP + Nicotinate D-ribonucleotide <=> Diphosphate + Deamino-NAD+ (R03005, EC 2.7.7.18). Catalysed by nicotinate-nucleotide adenylyltransferase: nadD (ACFCLZ_13285).
(5) Deamino-NAD+ => NAD+. Reaction R00189 or R00257.

## Further reactions
Deamino-NAD+ => Nicotinate D-ribonucleotide. Deamino-NAD+ + H2O <=> AMP + Nicotinate D-ribonucleotide (R03004, EC 3.6.1.22). Catalysed by NAD+ diphosphatase: nudC (ACFCLZ_15785).
NAD+ => Nicotinamide D-ribonucleotide. NAD+ + H2O <=> AMP + Nicotinamide D-ribonucleotide (R00103, EC 3.6.1.22). Catalysed by NAD+ diphosphatase: nudC.
Nicotinamide D-ribonucleotide <=> NAD+. ATP + Nicotinamide D-ribonucleotide <=> Diphosphate + NAD+ (R00137, EC 2.7.7.18). Catalysed by nicotinate-nucleotide adenylyltransferase: nadD.
NAD+ <=> NADP+. NADPH + NAD+ + H+ <=> NADP+ + NADH + H+ (R13176, EC 7.1.1.1). Catalysed by proton-translocating NAD(P)+ transhydrogenase subunit beta: pntB (ACFCLZ_37320).
